Cell cycle organisation > organelle division
Cenchrus purpureus, MapMan bin assignment (PLAZA 5.0)

Identifier: 13.6
Parent bin: Cell cycle organisation
Child terms with annotated genes: Cell cycle organisation > organelle division > plastid division (44); Cell cycle organisation > organelle division > mitochondrion and peroxisome division (33)

Cell cycle organisation > organelle division > plastid division (44):
GWHGAORA056757, GWHGAORA020872, GWHGAORA009845, GWHGAORA048548, GWHGAORA053970, GWHGAORA050038, GWHGAORA023568, GWHGAORA040829, GWHGAORA009494, GWHGAORA063516, GWHGAORA063608, GWHGAORA061303, GWHGAORA009472, GWHGAORA009855, GWHGAORA020690, GWHGAORA013697, GWHGAORA035281, GWHGAORA016120, GWHGAORA062812, GWHGAORA046900, GWHGAORA003142, GWHGAORA038090, GWHGAORA009858, GWHGAORA034105, GWHGAORA005230,
GWHGAORA053959, GWHGAORA037801, GWHGAORA040724, GWHGAORA059120, GWHGAORA040401, GWHGAORA037816, GWHGAORA034243, GWHGAORA015062, GWHGAORA021691, GWHGAORA002847, GWHGAORA028251, GWHGAORA017710, GWHGAORA032741, GWHGAORA052894, GWHGAORA007287, GWHGAORA005777, GWHGAORA046446, GWHGAORA005276, GWHGAORA058101

Cell cycle organisation > organelle division > mitochondrion and peroxisome division (33):
- GWHGAORA002769
- GWHGAORA002803
- GWHGAORA007789
- GWHGAORA017569
- GWHGAORA019496
- GWHGAORA022069
- GWHGAORA022085
- GWHGAORA023067
- GWHGAORA023895
- GWHGAORA025975
- GWHGAORA026007
- GWHGAORA027271
- GWHGAORA027581
- GWHGAORA030415
- GWHGAORA030440
- GWHGAORA037762
- GWHGAORA045969
- GWHGAORA050165
- GWHGAORA051098
- GWHGAORA053852
- GWHGAORA054007
- GWHGAORA054159
- GWHGAORA054175
- GWHGAORA055694
- GWHGAORA056009
- GWHGAORA059325
- GWHGAORA059615
- GWHGAORA061391
- GWHGAORA061599
- GWHGAORA062262
- GWHGAORA062444
- GWHGAORA062457
- GWHGAORA064937
